Organism: Hordeum vulgare
Source: MapMan bin assignment (PLAZA 5.0)

Large subunit (1):
Horvu_MOREX_6H01G295000

Small subunit (10):
Horvu_MOREX_2H01G063400, Horvu_MOREX_2H01G063500, Horvu_MOREX_2H01G063700, Horvu_MOREX_5H01G281800, Horvu_MOREX_2H01G064000, Horvu_MOREX_2H01G063100, Horvu_MOREX_2H01G063200, Horvu_MOREX_2H01G063000, Horvu_MOREX_5H01G281600, Horvu_MOREX_1H01G227100

MapMan bin: Photosynthesis > calvin cycle > ribulose-1,5-bisphosphat carboxylase/oxygenase (RuBisCo) activity > RuBisCo heterodimer
Identifier: 1.2.1.1
Parent bin: Photosynthesis > calvin cycle > ribulose-1,5-bisphosphat carboxylase/oxygenase (RuBisCo) activity
Child terms with annotated genes: Photosynthesis > calvin cycle > ribulose-1,5-bisphosphat carboxylase/oxygenase (RuBisCo) activity > RuBisCo heterodimer > large subunit (1); Photosynthesis > calvin cycle > ribulose-1,5-bisphosphat carboxylase/oxygenase (RuBisCo) activity > RuBisCo heterodimer > small subunit (10)
